A KEGG organism pathway
Organism: Trichoplusia ni (cabbage looper) (Eukaryotes > Animals > Insects > Lepidoptera)
Derived from the reference map by orthology, which does not show that the pathway is active here.

Interactions and regulation (reference wiring, genes placed by orthology):
- Rab5 binds Pi3K59F.

Genes:
- Syx7 (113505867): syntaxin-7 [K08488]
- A1 (113495705): actin, muscle [K05692]
- A2 (113501708): actin, muscle-type A2 [K05692]
- 113506179: actin, cytoplasmic A3a [K05692]
- 113507353: actin-5C [K05692]
- 113507354: actin, cytoplasmic A3a [K05692]
- shi (113492527): LOW QUALITY PROTEIN: dynamin-like [K01528; EC 3.6.5.5]
- 113507118: LOW QUALITY PROTEIN: dynamin-like [K01528; EC 3.6.5.5]
- Syx18 (113493803): syntaxin-18 [K08492]
- Sec22 (113493689): vesicle-trafficking protein SEC22b [K08517]
- Pi3K92E (113504471): phosphatidylinositol 4,5-bisphosphate 3-kinase catalytic subunit delta isoform [K00922; EC 2.7.1.153]
- Pi3K21B (113497575): phosphatidylinositol 3-kinase regulatory subunit gamma [K02649]
- Gapvd1 (113494592): GTPase-activating protein and VPS9 domain-containing protein 1 [K27566]
- Rabex-5 (113504389): rab5 GDP/GTP exchange factor isoform X1 [K20131]
- Rab5 (113501100): ras-related protein Rab-5B [K07888]
- Pi3K59F (113493781): phosphatidylinositol 3-kinase catalytic subunit type 3 isoform X1 [K00914; EC 2.7.1.137]
- Hrs (113491902): hepatocyte growth factor-regulated tyrosine kinase substrate [K12182]
- 113496116: V-type proton ATPase catalytic subunit [K02145; EC 7.1.2.2]
- Vha55 (113494681): V-type proton ATPase subunit [K02147]
- Vha44 (113503154): V-type proton ATPase subunit [K02148]

Name of this pathway: Phagosome - Trichoplusia ni (cabbage looper)
KEGG pathway tnl04145
Class: Cellular Processes > Transport and catabolism

Phagocytosis is the process of taking in relatively large particles by a cell, and is a central mechanism in the tissue remodeling, inflammation, and defense against infectious agents. A phagosome is formed when the specific receptors on the phagocyte surface recognize ligands on the particle surface. After formation, nascent phagosomes progressively acquire digestive characteristics. This maturation of phagosomes involves regulated interaction with the other membrane organelles, including recycling endosomes, late endosomes and lysosomes. The fusion of phagosomes and lysosomes releases toxic products that kill most bacteria and degrade them into fragments. However, some bacteria have strategies to escape the bactericidal mechanisms associated with phagocytosis and survive within host phagocytes.
